Drug metabolism - cytochrome P450 - Acropora muricata (staghorn coral)
KEGG pathway amua00982
Organism: Acropora muricata (staghorn coral) (Eukaryotes > Animals > other Eumetazoa > Cnidarians)
The steps and any description are KEGG's general ones. This genome's genes are matched to them by orthology.
Only part of this genome's gene assignments is listed here.
Class: Metabolism > Xenobiotics biodegradation and metabolism

[Reactions]
- Aldophosphamide => 4-Glutathionyl cyclophosphamide. Aldophosphamide + Glutathione <=> 4-Glutathionyl cyclophosphamide + H2O (R08280, EC 2.5.1.18). Catalysed by glutathione S-transferase kappa 1: 136925854.
